A KEGG organism pathway
Organism: Photobacterium piscicola (Prokaryotes > Bacteria > other Gammaproteobacteria > Photobacterium)
Derived from the reference map by orthology, which does not show that the pathway is active here.
Only part of this genome's gene assignments is listed here.

Reactions:
Succinate + Quinone => Fumarate + Hydroquinone. Quinone + Succinate <=> Hydroquinone + Fumarate (R02164, EC 1.3.5.1). Catalysed by succinate dehydrogenase flavoprotein subunit: sdhA (ACJZU6_11625); succinate dehydrogenase cytochrome b subunit: sdhC (ACJZU6_11635); succinate dehydrogenase membrane anchor subunit: sdhD (ACJZU6_11630); succinate dehydrogenase flavoprotein subunit: frdA (ACJZU6_00425); succinate dehydrogenase iron-sulfur subunit: ACJZU6_00430; succinate dehydrogenase subunit C: frdC (ACJZU6_00435); succinate dehydrogenase subunit D: frdD (ACJZU6_00440).

Other genes on the map:
ccoN (ACJZU6_08045): cytochrome c oxidase cbb3-type subunit I [K00404; EC 7.1.1.9]
ccoO (ACJZU6_08040): cytochrome c oxidase cbb3-type subunit II [K00405]
petA (ACJZU6_03460): ubiquinol-cytochrome c reductase iron-sulfur subunit [K00411; EC 7.1.1.8]
cydX (ACJZU6_11305): cytochrome bd-I ubiquinol oxidase subunit X [K00424; EC 7.1.1.7]
cydA (ACJZU6_11315): cytochrome bd ubiquinol oxidase subunit I [K00425; EC 7.1.1.7]
cydB (ACJZU6_11310): cytochrome bd ubiquinol oxidase subunit II [K00426; EC 7.1.1.7]
ppk1 (ACJZU6_13055): polyphosphate kinase [K00937; EC 2.7.4.1]
atpB (ACJZU6_01630): F-type H+-transporting ATPase subunit a [K02108]
atpB (ACJZU6_16005): F-type H+-transporting ATPase subunit a [K02108]
atpF (ACJZU6_01620): F-type H+-transporting ATPase subunit b [K02109]
atpF (ACJZU6_15995): F-type H+-transporting ATPase subunit b [K02109]
atpE (ACJZU6_01625): F-type H+-transporting ATPase subunit c [K02110]
atpE (ACJZU6_16000): F-type H+-transporting ATPase subunit c [K02110]
atpA (ACJZU6_01610): F-type H+/Na+-transporting ATPase subunit alpha [K02111; EC 7.1.2.2, 7.2.2.1]
atpA (ACJZU6_15985): F-type H+/Na+-transporting ATPase subunit alpha [K02111; EC 7.1.2.2, 7.2.2.1]
atpD (ACJZU6_01600): F-type H+/Na+-transporting ATPase subunit beta [K02112; EC 7.1.2.2, 7.2.2.1]
atpD (ACJZU6_15975): F-type H+/Na+-transporting ATPase subunit beta [K02112; EC 7.1.2.2, 7.2.2.1]
atpG (ACJZU6_01605): F-type H+-transporting ATPase subunit gamma [K02115]
atpG (ACJZU6_15980): F-type H+-transporting ATPase subunit gamma [K02115]
cyoE (ACJZU6_02300): heme o synthase [K02257; EC 2.5.1.141]
cyoE (ACJZU6_18430): heme o synthase [K02257; EC 2.5.1.141]
ctaD (ACJZU6_02265): cytochrome c oxidase subunit I [K02274; EC 7.1.1.9]
coxB (ACJZU6_02260): cytochrome c oxidase subunit II [K02275; EC 7.1.1.9]
cyoB (ACJZU6_18445): cytochrome o ubiquinol oxidase subunit I [K02298; EC 7.1.1.3]
cyoD (ACJZU6_18435): cytochrome o ubiquinol oxidase subunit IV [K02300]

This pathway is Oxidative phosphorylation - Photobacterium piscicola.
KEGG pathway ppil00190
Class: Metabolism > Energy metabolism

Modules complete in this genome:
Fumarate reductase, prokaryotes (M00150)
Cytochrome bd ubiquinol oxidase (M00153)
Succinate dehydrogenase, prokaryotes (M00149)
Cytochrome bc1 complex respiratory unit (M00151)
Cytochrome c oxidase, prokaryotes (M00155)
F-type ATPase, prokaryotes and chloroplasts (M00157)
